Organism: Eragrostis tef
Source: PlantRegMap
Method: promoter motif matches that lie in conserved elements or pass the FunTFBS conservation filter

Targets with a functional binding site (FunTFBS) (14):
augustus_masked-scaffold2544-abinit-gene-0.1, maker-scaffold10611-augustus-gene-0.31, maker-scaffold1067-snap-gene-0.33, maker-scaffold10818-snap-gene-0.39, maker-scaffold1389-snap-gene-0.42, maker-scaffold170-snap-gene-3.37, maker-scaffold2654-snap-gene-0.43, maker-scaffold2923-augustus-gene-2.24, maker-scaffold5380-snap-gene-0.42, maker-scaffold6167-augustus-gene-1.20, maker-scaffold766-snap-gene-0.52, maker-scaffold957-augustus-gene-0.39, snap_masked-scaffold130-abinit-gene-3.20, snap_masked-scaffold4910-abinit-gene-0.17

Targets with a motif in a conserved element (34):
maker-scaffold5345-snap-gene-1.36 maker-scaffold5820-augustus-gene-1.10 maker-scaffold8463-snap-gene-0.51 maker-scaffold20166-augustus-gene-0.7 snap_masked-scaffold756-abinit-gene-1.40 maker-scaffold4514-augustus-gene-0.17 maker-scaffold7272-augustus-gene-0.13 maker-scaffold5358-augustus-gene-0.25 snap_masked-scaffold9918-abinit-gene-0.11 maker-scaffold5471-augustus-gene-1.23 maker-scaffold1493-snap-gene-0.45 maker-scaffold9-snap-gene-0.39 maker-scaffold9168-augustus-gene-0.14 maker-scaffold6860-snap-gene-0.29 maker-scaffold3775-augustus-gene-0.25 maker-scaffold1700-augustus-gene-0.30 maker-scaffold7299-snap-gene-0.33 maker-scaffold440-snap-gene-1.23 maker-scaffold1919-augustus-gene-0.33 maker-scaffold509-snap-gene-1.33 maker-scaffold1326-augustus-gene-1.17 maker-scaffold1452-snap-gene-0.46 maker-scaffold461-snap-gene-3.30 maker-scaffold7595-snap-gene-0.26 maker-scaffold6266-augustus-gene-0.23
augustus_masked-scaffold3597-abinit-gene-0.7 augustus_masked-scaffold183-abinit-gene-0.6 maker-scaffold217-snap-gene-0.39 maker-scaffold662-augustus-gene-0.11 maker-scaffold3788-augustus-gene-1.20 augustus_masked-scaffold3642-abinit-gene-0.0 maker-scaffold2177-snap-gene-1.31 maker-scaffold2547-augustus-gene-0.26 snap_masked-scaffold1577-abinit-gene-1.15

Regulon: maker-scaffold11719-augustus-gene-0.17 targets
